Acetoin degradation in Heliorestis acidaminivorans

Class: Ketone degradation. Proteins placed by automatic annotation (unreviewed entries).

Other members. Genes: F9B85_00195 (A0A6I0F289)
